A KEGG organism pathway
Organism: Athalia rosae (coleseed sawfly) (Eukaryotes > Animals > Insects > Hymenoptera)
Genes are placed on KEGG's reference pathway by orthology. The organism may not use every step.

## Reaction sequence 1
1) Acyl-CoA + Acetyl-CoA => 3-Oxoacyl-CoA. Acyl-CoA + Acetyl-CoA <=> CoA + 3-Oxoacyl-CoA (R00391, EC 2.3.1.16). Catalysed by acetyl-CoA acyltransferase 2: yip2 (105693929); acetyl-CoA acyltransferase: Mtpbeta (105691526).
2) 3-Oxoacyl-CoA <=> (3S)-3-Hydroxyacyl-CoA. (3S)-3-Hydroxyacyl-CoA + NAD+ <=> 3-Oxoacyl-CoA + NADH + H+ (R01778, EC 1.1.1.211, 1.1.1.35). Catalysed by 3-hydroxyacyl-CoA dehydrogenase: 105687555; enoyl-CoA hydratase / long-chain 3-hydroxyacyl-CoA dehydrogenase: Mtpalpha (105691842).
3) (3S)-3-Hydroxyacyl-CoA <=> trans-2,3-Dehydroacyl-CoA. (3S)-3-Hydroxyacyl-CoA <=> trans-2,3-Dehydroacyl-CoA + H2O (R02685, EC 4.2.1.17). Catalysed by enoyl-CoA hydratase: 105689950; enoyl-CoA hydratase / long-chain 3-hydroxyacyl-CoA dehydrogenase: Mtpalpha.
4) trans-2,3-Dehydroacyl-CoA => Acyl-CoA. Acyl-CoA + NADP+ <=> trans-2,3-Dehydroacyl-CoA + NADPH + H+ (R07162, EC 1.3.1.38). Catalysed by mitochondrial enoyl-[acyl-carrier protein] reductase / trans-2-enoyl-CoA reductase: 105692755.
5) From the substrate of step 1: Butanoyl-CoA + Acetyl-CoA => 3-Oxohexanoyl-CoA. Acetyl-CoA + Butanoyl-CoA <=> CoA + 3-Oxohexanoyl-CoA (R01177, EC 2.3.1.16). Catalysed by acetyl-CoA acyltransferase 2: yip2; acetyl-CoA acyltransferase: Mtpbeta.
6) 3-Oxohexanoyl-CoA <=> (S)-Hydroxyhexanoyl-CoA. (S)-Hydroxyhexanoyl-CoA + NAD+ <=> 3-Oxohexanoyl-CoA + NADH + H+ (R04748, EC 1.1.1.211, 1.1.1.35). Catalysed by 3-hydroxyacyl-CoA dehydrogenase: 105687555; enoyl-CoA hydratase / long-chain 3-hydroxyacyl-CoA dehydrogenase: Mtpalpha.
7) (S)-Hydroxyhexanoyl-CoA <=> trans-Hex-2-enoyl-CoA. (S)-Hydroxyhexanoyl-CoA <=> trans-Hex-2-enoyl-CoA + H2O (R04749, EC 4.2.1.17). Catalysed by enoyl-CoA hydratase: 105689950; enoyl-CoA hydratase / long-chain 3-hydroxyacyl-CoA dehydrogenase: Mtpalpha.
8) trans-Hex-2-enoyl-CoA => Hexanoyl-CoA. trans-Hex-2-enoyl-CoA + NADPH + H+ <=> Hexanoyl-CoA + NADP+ (R06985, EC 1.3.1.38). Catalysed by mitochondrial enoyl-[acyl-carrier protein] reductase / trans-2-enoyl-CoA reductase: 105692755.
9) Hexanoyl-CoA + Acetyl-CoA => 3-Oxooctanoyl-CoA. Hexanoyl-CoA + Acetyl-CoA <=> CoA + 3-Oxooctanoyl-CoA (R04747, EC 2.3.1.16). Catalysed by acetyl-CoA acyltransferase 2: yip2; acetyl-CoA acyltransferase: Mtpbeta.
10) 3-Oxooctanoyl-CoA <=> (S)-3-Hydroxyoctanoyl-CoA. (S)-3-Hydroxyoctanoyl-CoA + NAD+ <=> 3-Oxooctanoyl-CoA + NADH + H+ (R04745, EC 1.1.1.211, 1.1.1.35). Catalysed by 3-hydroxyacyl-CoA dehydrogenase: 105687555; enoyl-CoA hydratase / long-chain 3-hydroxyacyl-CoA dehydrogenase: Mtpalpha.
11) (S)-3-Hydroxyoctanoyl-CoA <=> trans-Oct-2-enoyl-CoA. (S)-3-Hydroxyoctanoyl-CoA <=> trans-Oct-2-enoyl-CoA + H2O (R04746, EC 4.2.1.17). Catalysed by enoyl-CoA hydratase: 105689950; enoyl-CoA hydratase / long-chain 3-hydroxyacyl-CoA dehydrogenase: Mtpalpha.
12) trans-Oct-2-enoyl-CoA => Octanoyl-CoA. Octanoyl-CoA + NADP+ <=> trans-Oct-2-enoyl-CoA + NADPH + H+ (R03776, EC 1.3.1.38). Catalysed by mitochondrial enoyl-[acyl-carrier protein] reductase / trans-2-enoyl-CoA reductase: 105692755.
13) Octanoyl-CoA + Acetyl-CoA => 3-Oxodecanoyl-CoA. Octanoyl-CoA + Acetyl-CoA <=> CoA + 3-Oxodecanoyl-CoA (R03778, EC 2.3.1.16). Catalysed by acetyl-CoA acyltransferase 2: yip2; acetyl-CoA acyltransferase: Mtpbeta.
14) 3-Oxodecanoyl-CoA <=> (S)-Hydroxydecanoyl-CoA. (S)-Hydroxydecanoyl-CoA + NAD+ <=> 3-Oxodecanoyl-CoA + NADH + H+ (R04743, EC 1.1.1.211, 1.1.1.35). Catalysed by 3-hydroxyacyl-CoA dehydrogenase: 105687555; enoyl-CoA hydratase / long-chain 3-hydroxyacyl-CoA dehydrogenase: Mtpalpha.
15) (S)-Hydroxydecanoyl-CoA <=> trans-Dec-2-enoyl-CoA. (S)-Hydroxydecanoyl-CoA <=> trans-Dec-2-enoyl-CoA + H2O (R04744, EC 4.2.1.17). Catalysed by enoyl-CoA hydratase: 105689950; enoyl-CoA hydratase / long-chain 3-hydroxyacyl-CoA dehydrogenase: Mtpalpha.
16) trans-Dec-2-enoyl-CoA => Decanoyl-CoA. Decanoyl-CoA + NADP+ <=> trans-Dec-2-enoyl-CoA + NADPH + H+ (R04753, EC 1.3.1.38). Catalysed by mitochondrial enoyl-[acyl-carrier protein] reductase / trans-2-enoyl-CoA reductase: 105692755.
17) Decanoyl-CoA + Acetyl-CoA => 3-Oxododecanoyl-CoA. Decanoyl-CoA + Acetyl-CoA <=> CoA + 3-Oxododecanoyl-CoA (R04742, EC 2.3.1.16). Catalysed by acetyl-CoA acyltransferase 2: yip2; acetyl-CoA acyltransferase: Mtpbeta.
18) 3-Oxododecanoyl-CoA <=> (S)-3-Hydroxydodecanoyl-CoA. (S)-3-Hydroxydodecanoyl-CoA + NAD+ <=> 3-Oxododecanoyl-CoA + NADH + H+ (R04741, EC 1.1.1.211, 1.1.1.35). Catalysed by 3-hydroxyacyl-CoA dehydrogenase: 105687555; enoyl-CoA hydratase / long-chain 3-hydroxyacyl-CoA dehydrogenase: Mtpalpha.
19) (S)-3-Hydroxydodecanoyl-CoA <=> 2-trans-Dodecenoyl-CoA. (S)-3-Hydroxydodecanoyl-CoA <=> 2-trans-Dodecenoyl-CoA + H2O (R04170, EC 4.2.1.17). Catalysed by enoyl-CoA hydratase: 105689950; enoyl-CoA hydratase / long-chain 3-hydroxyacyl-CoA dehydrogenase: Mtpalpha.
20) 2-trans-Dodecenoyl-CoA => Lauroyl-CoA. Lauroyl-CoA + NADP+ <=> 2-trans-Dodecenoyl-CoA + NADPH + H+ (R03856, EC 1.3.1.38). Catalysed by mitochondrial enoyl-[acyl-carrier protein] reductase / trans-2-enoyl-CoA reductase: 105692755.
21) Lauroyl-CoA + Acetyl-CoA => 3-Oxotetradecanoyl-CoA. Lauroyl-CoA + Acetyl-CoA <=> CoA + 3-Oxotetradecanoyl-CoA (R03858, EC 2.3.1.16). Catalysed by acetyl-CoA acyltransferase 2: yip2; acetyl-CoA acyltransferase: Mtpbeta.
22) 3-Oxotetradecanoyl-CoA <=> (S)-3-Hydroxytetradecanoyl-CoA. (S)-3-Hydroxytetradecanoyl-CoA + NAD+ <=> 3-Oxotetradecanoyl-CoA + NADH (R04739, EC 1.1.1.211, 1.1.1.35). Catalysed by 3-hydroxyacyl-CoA dehydrogenase: 105687555; enoyl-CoA hydratase / long-chain 3-hydroxyacyl-CoA dehydrogenase: Mtpalpha.
23) (S)-3-Hydroxytetradecanoyl-CoA <=> trans-Tetradec-2-enoyl-CoA. (S)-3-Hydroxytetradecanoyl-CoA <=> trans-Tetradec-2-enoyl-CoA + H2O (R04740, EC 4.2.1.17). Catalysed by enoyl-CoA hydratase: 105689950; enoyl-CoA hydratase / long-chain 3-hydroxyacyl-CoA dehydrogenase: Mtpalpha.
24) trans-Tetradec-2-enoyl-CoA => Tetradecanoyl-CoA. Tetradecanoyl-CoA + NADP+ <=> trans-Tetradec-2-enoyl-CoA + NADPH + H+ (R03989, EC 1.3.1.38). Catalysed by mitochondrial enoyl-[acyl-carrier protein] reductase / trans-2-enoyl-CoA reductase: 105692755.
25) Tetradecanoyl-CoA + Acetyl-CoA => 3-Oxopalmitoyl-CoA. Tetradecanoyl-CoA + Acetyl-CoA <=> CoA + 3-Oxopalmitoyl-CoA (R03991, EC 2.3.1.16). Catalysed by acetyl-CoA acyltransferase 2: yip2; acetyl-CoA acyltransferase: Mtpbeta.
26) 3-Oxopalmitoyl-CoA <=> (S)-3-Hydroxyhexadecanoyl-CoA. (S)-3-Hydroxyhexadecanoyl-CoA + NAD+ <=> 3-Oxopalmitoyl-CoA + NADH + H+ (R04737, EC 1.1.1.211, 1.1.1.35). Catalysed by 3-hydroxyacyl-CoA dehydrogenase: 105687555; enoyl-CoA hydratase / long-chain 3-hydroxyacyl-CoA dehydrogenase: Mtpalpha.
27) (S)-3-Hydroxyhexadecanoyl-CoA <=> trans-Hexadec-2-enoyl-CoA. (S)-3-Hydroxyhexadecanoyl-CoA <=> trans-Hexadec-2-enoyl-CoA + H2O (R04738, EC 4.2.1.17). Catalysed by enoyl-CoA hydratase: 105689950; enoyl-CoA hydratase / long-chain 3-hydroxyacyl-CoA dehydrogenase: Mtpalpha.
28) trans-Hexadec-2-enoyl-CoA => Palmitoyl-CoA. Palmitoyl-CoA + NADP+ <=> trans-Hexadec-2-enoyl-CoA + NADPH + H+ (R01278, EC 1.3.1.38). Catalysed by mitochondrial enoyl-[acyl-carrier protein] reductase / trans-2-enoyl-CoA reductase: 105692755.

## Further reactions
* Palmitoyl-CoA => Hexadecanoic acid. Palmitoyl-CoA + H2O <=> CoA + Hexadecanoic acid (R01274, EC 3.1.2.22). Catalysed by palmitoyl-protein thioesterase: Ppt1 (105689609), Ppt2 (105691020).
* Malonyl-CoA + Very-long-chain acyl-CoA => Very-long-chain 3-oxoacyl-CoA. Very-long-chain acyl-CoA + Malonyl-CoA <=> Very-long-chain 3-oxoacyl-CoA + CO2 + CoA (R10825, EC 2.3.1.199). Catalysed by elongation of very long chain fatty acids protein 6: Baldspot (105687531); elongation of very long chain fatty acids protein 1: 105689354; elongation of very long chain fatty acids protein 4: 125502019, 105692875; elongation of very long chain fatty acids protein 7: 105691613.
* Very-long-chain 3-oxoacyl-CoA => Very-long-chain (3R)-3-hydroxyacyl-CoA. Very-long-chain (3R)-3-hydroxyacyl-CoA + NADP+ <=> Very-long-chain 3-oxoacyl-CoA + NADPH + H+ (R10826, EC 1.1.1.330). Catalysed by 17beta-estradiol 17-dehydrogenase / very-long-chain 3-oxoacyl-CoA reductase: 105693614, 105691683.
* Very-long-chain (3R)-3-hydroxyacyl-CoA => Very-long-chain trans-2,3-dehydroacyl-CoA. Very-long-chain (3R)-3-hydroxyacyl-CoA <=> Very-long-chain trans-2,3-dehydroacyl-CoA + H2O (R10827, EC 4.2.1.134). Catalysed by very-long-chain (3R)-3-hydroxyacyl-CoA dehydratase: Hacd2 (105689402), Hacd1 (105691200).
* Very-long-chain trans-2,3-dehydroacyl-CoA => Long-chain acyl-CoA. Very-long-chain acyl-CoA + NADP+ <=> Very-long-chain trans-2,3-dehydroacyl-CoA + NADPH + H+ (R10828, EC 1.3.1.93). Catalysed by very-long-chain enoyl-CoA reductase: Sc2 (105687506).

This pathway is Fatty acid elongation - Athalia rosae (coleseed sawfly).
KEGG pathway aroa00062
Class: Metabolism > Lipid metabolism

## Modules complete in this genome
* Fatty acid elongation in endoplasmic reticulum (M00415)
* Fatty acid elongation in mitochondria (M00085)
